Galactose metabolism in Lactobacillus amylolyticus DSM 11664
Subsystem of AGORA2 Lactobacillus amylolyticus DSM 11664, a genome-scale metabolic model of Lactobacillus amylolyticus DSM 11664, version 2.01. It holds 5 reactions and 6 genes.
Reactions are grouped by the subsystem they have in other AGORA2 strains.

reaction | equation | compartment | EC | gene rule | PMID
GALK: Galactokinase | ATP + D-Galactose => ADP + D-galactopyranose 1-phosphate + H+ | cytoplasm | 2.7.1.6 | 585524.3.peg.396 | -
GALT: Galactose-1-Phosphate Uridylyltransferase | D-galactopyranose 1-phosphate + H+ + UTP <=> Diphosphate + UDP-D-galactose(2-) | cytoplasm | 2.7.7.10, 2.7.7.64 | (585524.3.peg.1533 and 585524.3.peg.395) or 585524.3.peg.519 | -
UDPG4E: UDPglucose 4-Epimerase | UDPglucose <=> UDP-D-galactose(2-) | cytoplasm | 5.1.3.2 | 585524.3.peg.398 | -
UGLT: UDPglucose-Hexose-1-Phosphate Uridylyltransferase | D-galactopyranose 1-phosphate + UDPglucose <=> D-Glucose 1-phosphate + UDP-D-galactose(2-) | cytoplasm | 2.7.7.12 | - | -
GALU: UTP-Glucose-1-Phosphate Uridylyltransferase | D-Glucose 1-phosphate + H+ + UTP <=> Diphosphate + UDPglucose | cytoplasm | 2.7.7.9 | 585524.3.peg.1502 | -